Phosphatidylcholine biosynthesis in Ramphastos sulfuratus

Class: Phospholipid metabolism. Proteins placed by automatic annotation (unreviewed entries).

Sub-pathway: phosphatidylcholine from phosphocholine
Step 1 of 2: choline-phosphate cytidylyltransferase (EC 2.7.7.15). Genes: Pcyt1a (RAMSUL_R05804, A0A852BU15), Pcyt1b (RAMSUL_R10898, A0A852C3X9)
  phosphocholine + CTP + H(+) = CDP-choline + diphosphate [RHEA:18997]

Not placed at a step:
Member. Genes: Pemt (RAMSUL_R04799, A0A852CA89)
  1,2-di-(9Z-octadecenoyl)-sn-glycero-3-phospho-N-methylethanolamine + S-adenosyl-L-methionine = 1,2-di-(9Z-octadecenoyl)-sn-glycero-3-phospho-N,N-dimethylethanolamine + S-adenosyl-L-homocysteine + H(+) [RHEA:46112]
  1-hexadecanoyl-2-(4Z,7Z,10Z,13Z,16Z,19Z-docosahexaenoyl)-sn-glycero-3-phosphoethanolamine + S-adenosyl-L-methionine = 1-hexadecanoyl-2-(4Z,7Z,10Z,13Z,16Z,19Z-docosahexaenoyl)-sn-glycero-3-phospho-N-methylethanolamine + S-adenosyl-L-homocysteine + H(+) [RHEA:70763]
  1,2-di-(9Z,12Z-octadecadienoyl)-sn-glycero-3-phospho-N-methylethanolamine + S-adenosyl-L-methionine = 1,2-di-(9Z,12Z-octadecadienoyl)-sn-glycero-3-phospho-N,N-dimethylethanolamine + S-adenosyl-L-homocysteine + H(+) [RHEA:70743]
  1-hexadecanoyl-2-(4Z,7Z,10Z,13Z,16Z,19Z-docosahexaenoyl)-sn-glycero-3-phospho-N-methylethanolamine + S-adenosyl-L-methionine = 1-hexadecanoyl-2-(4Z,7Z,10Z,13Z,16Z,19Z-docosahexaenoyl)-sn-glycero-3-phospho-N,N-dimethylethanolamine + S-adenosyl-L-homocysteine + H(+) [RHEA:70767]
  1,2-di-(9Z,12Z,15Z-octadecatrienoyl)-sn-glycero-3-phosphoethanolamine + S-adenosyl-L-methionine = 1,2-di-(9Z,12Z,15Z-octadecatrienoyl)-sn-glycero-3-phospho-N-methylethanolamine + S-adenosyl-L-homocysteine + H(+) [RHEA:70751]
  1,2-di-(9Z-octadecenoyl)-sn-glycero-3-phosphoethanolamine + S-adenosyl-L-methionine = 1,2-di-(9Z-octadecenoyl)-sn-glycero-3-phospho-N-methylethanolamine + S-adenosyl-L-homocysteine + H(+) [RHEA:70619]
  1,2-di-(9Z,12Z-octadecadienoyl)-sn-glycero-3-phosphoethanolamine + S-adenosyl-L-methionine = 1,2-di-(9Z,12Z-octadecadienoyl)-sn-glycero-3-phospho-N-methylethanolamine + S-adenosyl-L-homocysteine + H(+) [RHEA:70739]
  1,2-di-(9Z,12Z-octadecadienoyl)-sn-glycero-3-phospho-N,N-dimethylethanolamine + S-adenosyl-L-methionine = 1,2-di-(9Z,12Z-octadecadienoyl)-sn-glycero-3-phosphocholine + S-adenosyl-L-homocysteine + H(+) [RHEA:70747]
  1,2-di-(9Z,12Z,15Z-octadecatrienoyl)-sn-glycero-3-phospho-N,N-dimethylethanolamine + S-adenosyl-L-methionine = 1,2-di-(9Z,12Z,15Z-octadecatrienoyl)-sn-glycero-3-phosphocholine + S-adenosyl-L-homocysteine + H(+) [RHEA:70759]
  1,2-di-(9Z,12Z,15Z-octadecatrienoyl)-sn-glycero-3-phospho-N-methylethanolamine + S-adenosyl-L-methionine = 1,2-di-(9Z,12Z,15Z-octadecatrienoyl)-sn-glycero-3-phospho-N,N-dimethylethanolamine + S-adenosyl-L-homocysteine + H(+) [RHEA:70755]
  1,2-di-(9Z-octadecenoyl)-sn-glycero-3-phospho-N,N-dimethylethanolamine + S-adenosyl-L-methionine = 1,2-di-(9Z-octadecenoyl)-sn-glycero-3-phosphocholine + S-adenosyl-L-homocysteine + H(+) [RHEA:70623]
  1-hexadecanoyl-2-(4Z,7Z,10Z,13Z,16Z,19Z-docosahexaenoyl)-sn-glycero-3-phospho-N,N-dimethylethanolamine + S-adenosyl-L-methionine = 1-hexadecanoyl-2-(4Z,7Z,10Z,13Z,16Z,19Z-docosahexaenoyl)-sn-glycero-3-phosphocholine + S-adenosyl-L-homocysteine + H(+) [RHEA:70771]
